Organism: Fibrella aestuarina BUZ 2. Proteins placed by automatic annotation (unreviewed entries).

Sub-pathway: (R)-pantoate from 3-methyl-2-oxobutanoate
Step 1 of 2: 3-methyl-2-oxobutanoate hydroxymethyltransferase (EC 2.1.2.11). Genes: panB (FAES_0989, I0K4E7)
  (6R)-5,10-methylene-5,6,7,8-tetrahydrofolate + 3-methyl-2-oxobutanoate + H2O = 2-dehydropantoate + (6S)-5,6,7,8-tetrahydrofolate [RHEA:11824]
Step 2 of 2: 2-dehydropantoate 2-reductase (EC 1.1.1.169). Genes: FAES_4871 (I0KFG7)
  (R)-pantoate + NADP(+) = 2-dehydropantoate + NADPH + H(+) [RHEA:16233]

Sub-pathway: beta-alanine from L-aspartate
Step 1 of 1: aspartate 1-decarboxylase (EC 4.1.1.11). Genes: panD (FAES_0993, I0K4F1)
  L-aspartate + H(+) = beta-alanine + CO2 [RHEA:19497]

Sub-pathway: (R)-pantothenate from (R)-pantoate and beta-alanine
Step 1 of 1: pantoate--beta-alanine ligase (AMP-forming) (EC 6.3.2.1). Genes: panC (FAES_5491, I0KH87)
  (R)-pantoate + beta-alanine + ATP = (R)-pantothenate + AMP + diphosphate + H(+) [RHEA:10912]

Pathway: (R)-pantothenate biosynthesis (cofactor biosynthesis) in Fibrella aestuarina BUZ 2.
